A KEGG organism pathway
Organism: Rhodocaloribacter litoris (Prokaryotes > Bacteria > Rhodothermota > Rhodocaloribacter)
Genes are placed on KEGG's reference pathway by orthology. The organism may not use every step.
Only part of this genome's gene assignments is listed here.

[Genes]
GQ464_017055: glycoside hydrolase [K01186; EC 3.2.1.18]
GQ464_010110: beta galactosidase jelly roll domain-containing protein [K01195; EC 3.2.1.31]
GQ464_011450: alpha-L-fucosidase [K01206; EC 3.2.1.51]
GQ464_018130: alpha-L-fucosidase [K01206; EC 3.2.1.51]
GQ464_001125: N(4)-(beta-N-acetylglucosaminyl)-L-asparaginase [K01444; EC 3.5.1.26]
GQ464_013935: carbohydate-binding domain-containing protein [K12373; EC 3.2.1.52]
GQ464_017360: formylglycine-generating enzyme family protein [K13444; EC 1.8.3.7]

Name of this pathway: Lysosome - Rhodocaloribacter litoris
KEGG pathway rlo04142
Class: Cellular Processes > Transport and catabolism
